Organism: Varanus komodoensis. Proteins placed by automatic annotation (unreviewed entries).

Sub-pathway: L-cysteine from L-homocysteine and L-serine
Step 1 of 2: cystathionine beta-synthase (EC 4.2.1.22). Genes: LOC123029065 (A0A8D2LEJ2), LOC123029119 (A0A8D2Q5P8)
  L-homocysteine + L-serine = L,L-cystathionine + H2O [RHEA:10112]
Step 2 of 2: cystathionine gamma-lyase (EC 4.4.1.1); homocysteine desulfhydrase (EC 4.4.1.2). Genes: CTH (A0A8D2IR88)
  L,L-cystathionine + H2O = 2-oxobutanoate + L-cysteine + NH4(+) [RHEA:14005]
  L-cysteine + H2O = hydrogen sulfide + pyruvate + NH4(+) + H(+) [RHEA:24931]
  L-homocysteine + H2O = 2-oxobutanoate + hydrogen sulfide + NH4(+) + H(+) [RHEA:14501]
  L-homoserine = 2-oxobutanoate + NH4(+) [RHEA:24923]
  L-selenocystathionine + H2O = L-selenocysteine + 2-oxobutanoate + NH4(+) [RHEA:31151]

Pathway: L-cysteine biosynthesis (amino-acid biosynthesis) in Varanus komodoensis.
